# Lipid metabolism > lipid degradation > sphingolipid degradation > ceramidase activities > alkaline ceramidase (ACER)

Organism: Davidia involucrata
Source: MapMan bin assignment (PLAZA 5.0)

Genes assigned to this bin (3):
- Dinv07394
- Dinv27215
- Dinv38210

Identifier: 5.7.5.2.2
Parent bin: Lipid metabolism > lipid degradation > sphingolipid degradation > ceramidase activities
